MapMan bin: Vesicle trafficking > post-Golgi trafficking > clathrin coated vesicle (CCV) machinery > AP-5 cargo adaptor complex > medium subunit mu (AP5M)
Species: Zostera marina
Database: MapMan bin assignment (PLAZA 5.0)
Identifier: 22.3.1.6.3
Parent bin: Vesicle trafficking > post-Golgi trafficking > clathrin coated vesicle (CCV) machinery > AP-5 cargo adaptor complex

Genes assigned to this bin (1):
- Zosma02g24600
